PlantSEED subsystem: D-mannitol and D-mannose degradation

Organism: Oryza sativa Japonica Group. PlantSEED functional roles with their genes and reactions; genes were assigned by protein similarity to curated Arabidopsis enzymes.

Hexokinase (EC 2.7.1.1)
  genes: LOC_Os05g31110.1, LOC_Os01g71320.1, LOC_Os07g26540.1, LOC_Os01g09460.1, LOC_Os01g53930.1, LOC_Os05g44760.1, LOC_Os01g52450.1, LOC_Os05g45590.1, LOC_Os05g09500.1
  ATP + beta-D-Glucose <=> ADP + H+ + beta-D-Glucose 6-phosphate
  ATP + MANNOSE <=> ADP + H+ + D-mannose-6-phosphate
  ATP + alpha-D-Galactose <=> ADP + H+ + D-Galactose 1-phosphate
  ATP + alpha-D-Glucose <=> ADP + H+ + alpha-D-Glucose 6-phosphate
  ATP + beta-D-Fructose <=> ADP + H+ + beta-D-Fructose 6-phosphate
Mannose-6-phosphate isomerase (EC 5.3.1.8)
  genes: LOC_Os11g38810.1, LOC_Os01g03710.1, LOC_Os09g22090.1
  D-mannose-6-phosphate <=> beta-D-Fructose 6-phosphate

Class: Carbohydrates

MetaCyc pathways covered: D-mannose degradation; mannitol degradation II